L-phenylalanine biosynthesis in Collimonas fungivorans Ter331

Class: Amino-acid biosynthesis. Proteins placed by automatic annotation (unreviewed entries).

Sub-pathway: phenylpyruvate from prephenate
Step 1 of 1: prephenate dehydratase (EC 4.2.1.51); chorismate mutase (EC 5.4.99.5). Genes: pheA (CFU_3754, G0ADN6)
  prephenate + H(+) = 3-phenylpyruvate + CO2 + H2O [RHEA:21648]
  chorismate = prephenate [RHEA:13897]
